A KEGG organism pathway
Organism: Halomonas binhaiensis (Prokaryotes > Bacteria > other Gammaproteobacteria > Halomonas)
The steps and any description are KEGG's general ones. This genome's genes are matched to them by orthology.

Genes
- rpoC (E4T21_01830): DNA-directed RNA polymerase subunit beta' [K03046; EC 2.7.7.6]
- rpoA (E4T21_01985): DNA-directed RNA polymerase subunit alpha [K03040; EC 2.7.7.6]
- rpoZ (E4T21_20760): DNA-directed RNA polymerase subunit omega [K03060; EC 2.7.7.6]

This pathway is RNA polymerase - Halomonas binhaiensis.
KEGG pathway hbh03020
Class: Genetic Information Processing > Transcription
